beta-Alanine metabolism - Pseudomonas tructae
KEGG pathway ptk00410
Organism: Pseudomonas tructae (Prokaryotes > Bacteria > other Gammaproteobacteria > Pseudomonas)
Derived from the reference map by orthology, which does not show that the pathway is active here.
Class: Metabolism > Metabolism of other amino acids

Pyrimidine degradation, uracil => beta-alanine, thymine => 3-aminoisobutanoate (module M00046, complete in this genome):
Step 1: Uracil <=> 5,6-Dihydrouracil. 5,6-Dihydrouracil + NAD+ <=> Uracil + NADH + H+ (R00977, EC 1.3.1.1). Catalysed by dihydropyrimidine dehydrogenase (NAD+) subunit PreT: EXN22_12050; dihydropyrimidine dehydrogenase (NAD+) subunit PreA: preA (EXN22_12045).
Step 2: 5,6-Dihydrouracil <=> 3-Ureidopropionate. 5,6-Dihydrouracil + H2O <=> 3-Ureidopropionate (R02269, EC 3.5.2.2). Catalysed by dihydropyrimidinase: hydA (EXN22_12055).
Step 3: 3-Ureidopropionate <=> beta-Alanine. 3-Ureidopropionate + H2O <=> beta-Alanine + CO2 + Ammonia (R00905, EC 3.5.1.6). Catalysed by beta-ureidopropionase / N-carbamoyl-L-amino-acid hydrolase: EXN22_12065.
Step 4: New starting compound: Thymine => (R)-5,6-Dihydrothymine. (R)-5,6-Dihydrothymine + NAD+ <=> Thymine + NADH + H+ (R11026, EC 1.3.1.1). Catalysed by dihydropyrimidine dehydrogenase (NAD+) subunit PreT: EXN22_12050; dihydropyrimidine dehydrogenase (NAD+) subunit PreA: preA.
Step 5: (R)-5,6-Dihydrothymine => (R)-3-Ureidoisobutyrate. (R)-5,6-Dihydrothymine + H2O <=> (R)-3-Ureidoisobutyrate (R03055, EC 3.5.2.2). Catalysed by dihydropyrimidinase: hydA.
Step 6: (R)-3-Ureidoisobutyrate => (R)-3-Amino-2-methylpropanoate. (R)-3-Ureidoisobutyrate + H2O <=> (R)-3-Amino-2-methylpropanoate + CO2 + Ammonia (R04666, EC 3.5.1.6). Catalysed by beta-ureidopropionase / N-carbamoyl-L-amino-acid hydrolase: EXN22_12065.

Further reactions:
  Propanoyl-CoA <=> Propenoyl-CoA. Electron-transferring flavoprotein + Propanoyl-CoA <=> Reduced electron-transferring flavoprotein + Propenoyl-CoA (R04432, EC 1.3.8.1). Catalysed by butyryl-CoA dehydrogenase: EXN22_10460.
  Propenoyl-CoA <=> 3-Hydroxypropionyl-CoA. 3-Hydroxypropionyl-CoA <=> Propenoyl-CoA + H2O (R03045, EC 4.2.1.17). Catalysed by enoyl-CoA hydratase: EXN22_10465; 3-hydroxyacyl-CoA dehydrogenase / enoyl-CoA hydratase / 3-hydroxybutyryl-CoA epimerase / enoyl-CoA isomerase: fadB (EXN22_18915).
  3-Oxopropanoate => Acetyl-CoA. 3-Oxopropanoate + CoA + NAD+ <=> Acetyl-CoA + CO2 + NADH + H+ (R00705, EC 1.2.1.18, 1.2.1.27). Catalysed by malonate-semialdehyde dehydrogenase (acetylating) / methylmalonate-semialdehyde dehydrogenase: EXN22_04760, EXN22_04830.
  3-Oxopropanoate => Acetyl-CoA. 3-Oxopropanoate + CoA + NADP+ <=> Acetyl-CoA + CO2 + NADPH + H+ (R00706, EC 1.2.1.18). Catalysed by malonate-semialdehyde dehydrogenase (acetylating) / methylmalonate-semialdehyde dehydrogenase: EXN22_04760, EXN22_04830.
  3-Oxopropanoate <=> beta-Alanine. L-Alanine + 3-Oxopropanoate <=> Pyruvate + beta-Alanine (R00907, EC 2.6.1.18). Catalysed by beta-alanine--pyruvate transaminase: EXN22_04755.
  beta-Alanine => Pantothenate. ATP + (R)-Pantoate + beta-Alanine <=> AMP + Diphosphate + Pantothenate (R02473, EC 6.3.2.1). Catalysed by pantoate--beta-alanine ligase: EXN22_23765.
  3-Aminopropanal => beta-Alanine. 3-Aminopropanal + NAD+ + H2O <=> beta-Alanine + NADH + H+ (R00904, EC 1.2.1.3). Catalysed by aldehyde dehydrogenase (NAD+): EXN22_14845.
  Spermidine => 1,3-Diaminopropane + 4-Aminobutyraldehyde. Spermidine + Oxygen + H2O <=> 1,3-Diaminopropane + 4-Aminobutyraldehyde + Hydrogen peroxide (R01914, EC 1.5.99.6). Catalysed by spermidine dehydrogenase: EXN22_07135.
  4-Aminobutyraldehyde => 4-Aminobutanoate. 4-Aminobutyraldehyde + NAD+ + H2O <=> 4-Aminobutanoate + NADH + H+ (R02549, EC 1.2.1.19, 1.2.1.3). Catalysed by aldehyde dehydrogenase (NAD+): EXN22_14845; aminobutyraldehyde dehydrogenase: EXN22_07140.

Modules complete in this genome:
  Pyrimidine degradation, uracil => beta-alanine, thymine => 3-aminoisobutanoate (M00046)
